Proteasomal Pup-dependent pathway in Streptomyces thermolilacinus SPC6

Class: Protein degradation. Proteins placed by automatic annotation (unreviewed entries).

Other members. Genes: prcB (J116_023415, A0A1D3DXA7), prcA (J116_023420, A0A1D3DXA8), pafA (J116_023435, A0A1D3DXB0), pup (J116_023410, A0A1D3DXB1)
